Fatty acid beta-oxidation in Actinomadura pelletieri DSM 43383

Class: Lipid metabolism. Proteins placed by automatic annotation (unreviewed entries).

Member: 3-hydroxyacyl-CoA dehydrogenase (EC 1.1.1.35). Genes: BZB76_6021 (A0A495QBL6)
  a (3S)-3-hydroxyacyl-CoA + NAD(+) = a 3-oxoacyl-CoA + NADH + H(+) [RHEA:22432]
Other members. Genes: BZB76_3923 (A0A495QL35)
